ABC transporters - Asticcacaulis sp. ZE23SCel15
KEGG pathway asti02010
Organism: Asticcacaulis sp. ZE23SCel15 (Prokaryotes > Bacteria > Alphaproteobacteria > Asticcacaulis)
Derived from the reference map by orthology, which does not show that the pathway is active here.
Class: Environmental Information Processing > Membrane transport

The ATP-binding cassette (ABC) transporters form one of the largest known protein families, and are widespread in bacteria, archaea, and eukaryotes. They couple ATP hydrolysis to active transport of a wide variety of substrates such as ions, sugars, lipids, sterols, peptides, proteins, and drugs. The structure of a prokaryotic ABC transporter usually consists of three components; typically two integral membrane proteins each having six transmembrane segments, two peripheral proteins that bind and hydrolyze ATP, and a periplasmic (or lipoprotein) substrate-binding protein. Many of the genes for the three components form operons as in fact observed in many bacterial and archaeal genomes. On the other hand, in a typical eukaryotic ABC transporter, the membrane spanning protein and the ATP-binding protein are fused, forming a multi-domain protein with the membrane-spanning domain (MSD) and the nucleotide-binding domain (NBD).

Interactions and regulation (reference wiring, genes placed by orthology):
Sulfate/Thiosulfate is linked to the complex of Q1W73_07565 [cysA] + cysW + cysT (relation type not given).
Orthophosphate is linked to the complex of pstA + pstC + Q1W73_02780 [pstS]/Q1W73_02785 [pstS] (relation type not given).
Nitrate/Nitrite/Cyanate is linked to the complex of Q1W73_06790 [nrtC] + ntrB + Q1W73_06800 [nrtA] (relation type not given).
Orthophosphoric monoester is linked to the complex of Q1W73_02800 [phnC]/Q1W73_17165 [phnC] + phnE + phnD/Q1W73_17160 [phnD] (relation type not given).
Lipopolysaccharide is linked to the complex of Q1W73_06085 [wzt] + Q1W73_06055 [wzm] (relation type not given).
Alkanesulfonate is linked to the complex of Q1W73_13845 [ssuB] + Q1W73_13835 [ssuC]/Q1W73_13840 [ssuC] + Q1W73_13825 [ssuA] (relation type not given).
Spermidine/Putrescine is linked to the complex of Q1W73_07330 [potA] + Q1W73_07320 [potB] + Q1W73_07325 [potC] + Q1W73_07315 [potD] (relation type not given).
Fe3+ is linked to the complex of Q1W73_14880 [afuC] + Q1W73_14875 [afuB] + Q1W73_14870 [afuA] (relation type not given).
Molybdate is linked to the complex of modB + modA (relation type not given).
L-Amino acid is linked to the complex of Q1W73_10230 [aapP] + Q1W73_10225 [aapM] + Q1W73_10220 [aapQ] + Q1W73_10215 [aapJ]/Q1W73_13130 [aapJ] (relation type not given).
Lipoprotein is linked to the complex of Q1W73_14075 [lolD] + Q1W73_14080 [lolC_E_F] (relation type not given).
Lipopolysaccharide is linked to the complex of lptB + Q1W73_11835 [lptG] + Q1W73_11840 [lptF] (relation type not given).
Heme is linked to the complex of ccmA + ccmB + Q1W73_02865 [ccmC] (relation type not given).
Maltose/Maltodextrin is linked to ugpC/Q1W73_03610 [malK] (relation type not given).
Galactose oligosaccharide/Cyclomaltodextrin/Maltodextrin is linked to ugpC/Q1W73_03610 [malK] (relation type not given).
Melibiose/Raffinose/Isomaltotriose is linked to ugpC (relation type not given).
Mannitol/D-Sorbitol is linked to ugpC/Q1W73_03610 [malK] (relation type not given).
Sucrose/Maltose/alpha,alpha-Trehalose is linked to ugpC (relation type not given).
Pectate/D-Galacturonate is linked to the complex of Q1W73_03620 [togN] + Q1W73_03615 [togM] + Q1W73_03625 [togB] (relation type not given).
alpha,alpha-Trehalose/Maltose is linked to Q1W73_03610 [malK] (relation type not given).
Cellobiose is linked to ugpC (relation type not given).
alpha-1,5-L-Arabinobiose/alpha-1,5-L-Arabinotriose/alpha-1,5-L-Arabinotetraose is linked to ugpC (relation type not given).
Chitobiose is linked to ugpC (relation type not given).
Phospholipid is linked to the complex of Q1W73_14865 [mlaE] + Q1W73_14855 [mlaD] (relation type not given).
D-Glucose/D-Mannose is linked to ugpC (relation type not given).

Genes:
Q1W73_07580: sulfate ABC transporter substrate-binding protein [K23163]
cysT (Q1W73_07575): sulfate ABC transporter permease subunit CysT [K02046]
cysW (Q1W73_07570): sulfate ABC transporter permease subunit CysW [K02047]
Q1W73_07565: sulfate/molybdate ABC transporter ATP-binding protein [K02045; EC 7.3.2.3]
Q1W73_06800: CmpA/NrtA family ABC transporter substrate-binding protein [K15576]
ntrB (Q1W73_06795): nitrate ABC transporter permease [K15577]
Q1W73_06790: ABC transporter ATP-binding protein [K15578; EC 7.3.2.4]
Q1W73_13825: ABC transporter substrate-binding protein [K15553]
Q1W73_13835: ABC transporter permease [K15554]
Q1W73_13840: ABC transporter permease [K15554]
Q1W73_13845: ABC transporter ATP-binding protein [K15555; EC 7.6.2.14]
modA (Q1W73_06830): molybdate ABC transporter substrate-binding protein [K02020]
modB (Q1W73_06825): molybdate ABC transporter permease subunit [K02018]
Q1W73_14870: extracellular solute-binding protein [K02012]
Q1W73_14875: iron ABC transporter permease [K02011]
Q1W73_14880: ABC transporter ATP-binding protein [K02010; EC 7.2.2.7]
Q1W73_07315: spermidine/putrescine ABC transporter substrate-binding protein [K11069]
Q1W73_07325: ABC transporter permease [K11070]
Q1W73_07320: ABC transporter permease [K11071]
Q1W73_07330: ABC transporter ATP-binding protein [K11072; EC 7.6.2.11]
Q1W73_03610: TOBE domain-containing protein [K10111; EC 7.5.2.-]
ugpC (Q1W73_01210): sn-glycerol-3-phosphate ABC transporter ATP-binding protein UgpC [K10112; EC 7.5.2.-]
Q1W73_03625: ABC transporter substrate-binding protein [K10192]
Q1W73_03615: sugar ABC transporter permease [K10193]
Q1W73_03620: carbohydrate ABC transporter permease [K10194]
Q1W73_14855: MlaD family protein [K02067]
Q1W73_14865: ABC transporter permease [K02066]
Q1W73_02780: PstS family phosphate ABC transporter substrate-binding protein [K02040]
Q1W73_02785: substrate-binding domain-containing protein [K02040]
pstC (Q1W73_03710): phosphate ABC transporter permease subunit PstC [K02037]
pstA (Q1W73_03705): phosphate ABC transporter permease PstA [K02038]
phnD (Q1W73_02795): phosphate/phosphite/phosphonate ABC transporter substrate-binding protein [K02044]
Q1W73_17160: phosphate/phosphite/phosphonate ABC transporter substrate-binding protein [K02044]
phnE (Q1W73_02790): phosphonate ABC transporter, permease protein PhnE [K02042]
phnE (Q1W73_17170): phosphonate ABC transporter, permease protein PhnE [K02042]
Q1W73_02800: phosphonate ABC transporter ATP-binding protein [K02041; EC 7.3.2.2]
Q1W73_17165: phosphonate ABC transporter ATP-binding protein [K02041; EC 7.3.2.2]
Q1W73_10215: amino acid ABC transporter substrate-binding protein [K09969]
Q1W73_13130: amino acid ABC transporter substrate-binding protein [K09969]
Q1W73_10220: ABC transporter permease subunit [K09970]
Q1W73_10225: amino acid ABC transporter permease [K09971]
Q1W73_10230: amino acid ABC transporter ATP-binding protein [K09972; EC 7.4.2.1]
Q1W73_06055: ABC transporter permease [K09690]
Q1W73_06085: ATP-binding cassette domain-containing protein [K09691; EC 7.5.2.14]
Q1W73_14080: lipoprotein-releasing ABC transporter permease subunit [K09808]
Q1W73_14075: ABC transporter ATP-binding protein [K09810; EC 7.6.2.-]
ccmD (Q1W73_02870): heme exporter protein CcmD [K02196]
Q1W73_02865: heme ABC transporter permease [K02195]
ccmB (Q1W73_02860): heme exporter protein CcmB [K02194]
ccmA (Q1W73_02855): heme ABC exporter ATP-binding protein CcmA [K02193; EC 7.6.2.5]
Q1W73_11840: LptF/LptG family permease [K07091]
Q1W73_11835: LptF/LptG family permease [K11720]
lptB (Q1W73_06180): LPS export ABC transporter ATP-binding protein [K06861; EC 7.5.2.5]
Q1W73_00185: ABC transporter permease [K09811]
Q1W73_00180: ATP-binding cassette domain-containing protein [K09812]
Q1W73_15245: ABC transporter ATP-binding protein [K11085; EC 7.5.2.6]
Q1W73_07030: ABC transporter ATP-binding protein/permease [K24821]
Q1W73_09235: ABC transporter ATP-binding protein [K18893]
Q1W73_06140: type I secretion system permease/ATPase [K12536]
Q1W73_07515: ATP-binding cassette domain-containing protein [K16012]
Q1W73_07520: ATP-binding cassette domain-containing protein [K16013]
Q1W73_07375: MacB family efflux pump subunit [K05685; EC 7.6.2.-]
